Pyridoxine 5'-phosphate biosynthesis in Nonomuraea polychroma

Class: Cofactor biosynthesis. Proteins placed by automatic annotation (unreviewed entries).

Sub-pathway: pyridoxine 5'-phosphate from D-erythrose 4-phosphate
Step 3 of 5: phosphoserine transaminase (EC 2.6.1.52). Genes: serC (EDD27_9961, A0A438MMW2)
  O-phospho-L-serine + 2-oxoglutarate = 3-phosphooxypyruvate + L-glutamate [RHEA:14329]
  4-(phosphooxy)-L-threonine + 2-oxoglutarate = (R)-3-hydroxy-2-oxo-4-phosphooxybutanoate + L-glutamate [RHEA:16573]
